A KEGG organism pathway
Organism: Cellulomonas palmilytica (Prokaryotes > Bacteria > Actinomycetota > Cellulomonas)
Projected from a reference pathway through KEGG orthologs, so not all of it need apply to this organism.

## Reactions
Succinate semialdehyde => Succinate. Succinate semialdehyde + NAD+ + H2O <=> Succinate + NADH + H+ (R00713, EC 1.2.1.16). Catalysed by succinate-semialdehyde dehydrogenase / glutarate-semialdehyde dehydrogenase: F1D97_01245, F1D97_15750.
Succinate semialdehyde => Succinate. Succinate semialdehyde + NADP+ + H2O <=> Succinate + NADPH + H+ (R00714, EC 1.2.1.16, 1.2.1.79). Catalysed by succinate-semialdehyde dehydrogenase / glutarate-semialdehyde dehydrogenase: F1D97_01245, F1D97_15750.
L-Glutamate <=> Ammonia + 2-Oxoglutarate. L-Glutamate + NAD+ + H2O <=> 2-Oxoglutarate + Ammonia + NADH + H+ (R00243, EC 1.4.1.3). Catalysed by glutamate dehydrogenase (NAD(P)+): F1D97_14870.
L-Glutamate <=> Ammonia + 2-Oxoglutarate. L-Glutamate + NADP+ + H2O <=> 2-Oxoglutarate + Ammonia + NADPH + H+ (R00248, EC 1.4.1.13, 1.4.1.3, 1.4.1.4). Catalysed by glutamate dehydrogenase (NAD(P)+): F1D97_14870; glutamate dehydrogenase (NADP+): gdhA (F1D97_00260); glutamate synthase (NADPH) large chain: gltB (F1D97_11115); glutamate synthase (NADPH) small chain: F1D97_08815, F1D97_11120.
L-Glutamine + 2-Oxoglutarate => L-Glutamate. 2 L-Glutamate + NADP+ <=> L-Glutamine + 2-Oxoglutarate + NADPH + H+ (R00114, EC 1.4.1.13). Catalysed by glutamate synthase (NADPH) large chain: gltB; glutamate synthase (NADPH) small chain: F1D97_08815, F1D97_11120.
L-Glutamate => L-Glutamine. ATP + L-Glutamate + Ammonia <=> ADP + Orthophosphate + L-Glutamine (R00253, EC 6.3.1.2). Catalysed by glutamine synthetase: glnA (F1D97_13000), F1D97_13130.
L-Glutamine => Ammonia + L-Glutamate. L-Glutamine + H2O <=> L-Glutamate + Ammonia (R00256, EC 3.5.1.2, 6.3.5.5). Catalysed by carbamoyl-phosphate synthase large subunit: carB (F1D97_11295), F1D97_17235; carbamoyl-phosphate synthase small subunit: carA (F1D97_11290); phosphoribosylformylglycinamidine synthase subunit PurQ / glutaminase: purQ (F1D97_00485).
L-Glutamine => Carbamoyl phosphate. 2 ATP + L-Glutamine + HCO3- + H2O <=> 2 ADP + Orthophosphate + L-Glutamate + Carbamoyl phosphate (R00575, EC 6.3.5.5). Catalysed by carbamoyl-phosphate synthase large subunit: carB, F1D97_17235; carbamoyl-phosphate synthase small subunit: carA.
L-Glutamine => D-Glucosamine 6-phosphate. L-Glutamine + D-Fructose 6-phosphate <=> L-Glutamate + D-Glucosamine 6-phosphate (R00768, EC 2.6.1.16). Catalysed by glutamine---fructose-6-phosphate transaminase (isomerizing): glmS (F1D97_15940).
L-Glutamine => 5-Phosphoribosylamine. 5-Phosphoribosylamine + Diphosphate + L-Glutamate <=> L-Glutamine + 5-Phospho-alpha-D-ribose 1-diphosphate + H2O (R01072, EC 2.4.2.14). Catalysed by amidophosphoribosyltransferase: F1D97_00225.
(S)-1-Pyrroline-5-carboxylate <=> L-Glutamate. (S)-1-Pyrroline-5-carboxylate + NAD+ + 2 H2O <=> L-Glutamate + NADH + H+ (R00707, EC 1.2.1.88). Catalysed by RHH-type transcriptional regulator, proline utilization regulon repressor / proline dehydrogenase / delta 1-pyrroline-5-carboxylate dehydrogenase: F1D97_12430.
(S)-1-Pyrroline-5-carboxylate <=> L-Glutamate. (S)-1-Pyrroline-5-carboxylate + NADP+ + 2 H2O <=> L-Glutamate + NADPH + H+ (R00708, EC 1.2.1.88). Catalysed by RHH-type transcriptional regulator, proline utilization regulon repressor / proline dehydrogenase / delta 1-pyrroline-5-carboxylate dehydrogenase: F1D97_12430.
L-Alanine <=> Pyruvate. L-Alanine + 2-Oxoglutarate <=> Pyruvate + L-Glutamate (R00258, EC 2.6.1.2). Catalysed by alanine-synthesizing transaminase: F1D97_05755.
Pyruvate => L-Alanine. L-Alanine + NAD+ + H2O <=> Pyruvate + Ammonia + NADH + H+ (R00396, EC 1.4.1.1). Catalysed by alanine dehydrogenase: ald (F1D97_10900).
L-Aspartate <=> Oxaloacetate. L-Aspartate + 2-Oxoglutarate <=> Oxaloacetate + L-Glutamate (R00355, EC 2.6.1.1). Catalysed by aspartate aminotransferase: F1D97_16420.
L-Aspartate => Oxaloacetate. L-Aspartate + H2O + Oxygen <=> Oxaloacetate + Ammonia + Hydrogen peroxide (R00357, EC 1.4.3.16). Catalysed by L-aspartate oxidase: F1D97_05420.
L-Aspartate => N6-(1,2-Dicarboxyethyl)-AMP. GTP + IMP + L-Aspartate <=> GDP + Orthophosphate + N6-(1,2-Dicarboxyethyl)-AMP (R01135, EC 6.3.4.4). Catalysed by adenylosuccinate synthase: F1D97_00540.
N6-(1,2-Dicarboxyethyl)-AMP => Fumarate. N6-(1,2-Dicarboxyethyl)-AMP <=> Fumarate + AMP (R01083, EC 4.3.2.2). Catalysed by adenylosuccinate lyase: purB (F1D97_02890).
L-Aspartate => N-Carbamoyl-L-aspartate. Carbamoyl phosphate + L-Aspartate <=> Orthophosphate + N-Carbamoyl-L-aspartate (R01397, EC 2.1.3.2). Catalysed by aspartate carbamoyltransferase catalytic subunit: F1D97_11275.
L-Aspartate => N-(L-Arginino)succinate. ATP + L-Citrulline + L-Aspartate <=> AMP + Diphosphate + N-(L-Arginino)succinate (R01954, EC 6.3.4.5). Catalysed by argininosuccinate synthase: F1D97_10430.
N-(L-Arginino)succinate => Fumarate. N-(L-Arginino)succinate <=> Fumarate + L-Arginine (R01086, EC 4.3.2.1). Catalysed by argininosuccinate lyase: argH (F1D97_10435).

Name of this pathway: Alanine, aspartate and glutamate metabolism - Cellulomonas palmilytica
KEGG pathway cpal00250
Class: Metabolism > Amino acid metabolism
